A KEGG organism pathway
Organism: Corticium candelabrum (Eukaryotes > Animals > other Metazoa > Poriferans)
Derived from the reference map by orthology, which does not show that the pathway is active here.
Only part of this genome's gene assignments is listed here.

[Interactions and regulation (reference wiring, genes placed by orthology)]
134195544 [BRAF] phosphorylates 134192601 [MAP2K1].
134192601 [MAP2K1] phosphorylates 134197020 [ERK].

[Genes]
134179452: son of sevenless [K03099]
134193757: epidermal growth factor receptor [K04361; EC 2.7.10.1]
134195544: B-Raf proto-oncogene serine/threonine-protein kinase [K04365; EC 2.7.11.1]
134192601: mitogen-activated protein kinase kinase 1 [K04368; EC 2.7.12.2]
134197020: mitogen-activated protein kinase 1-like [K04371; EC 2.7.11.24]

This pathway is Dorso-ventral axis formation - Corticium candelabrum.
KEGG pathway cclm04320
Class: Organismal Systems > Development and regeneration
